Organism: Fragaria vesca
Source: MapMan bin assignment (PLAZA 5.0)

Large ribosomal subunit proteome (39):
FvH4_5g26350, FvH4_2g11030, FvH4_3g09190, FvH4_7g03740, FvH4_3g12640, FvH4_2g09650, FvH4_3g14110, FvH4_2g21340, FvH4_2g08800, FvH4_7g32000, FvH4_4g16940, FvH4_6g42460, FvH4_6g27601, FvH4_4g11850, FvH4_1g20880, FvH4_3g30590, FvH4_3g34030, FvH4_4g00560, FvH4_2g13340, FvH4_5g05340, FvH4_4g12570, FvH4_5g39530, FvH4_1g10230, FvH4_5g16620, FvH4_6g20730,
FvH4_3g01410, FvH4_1g03150, FvH4_1g12480, FvH4_6g53020, FvH4_6g04610, FvH4_3g14560, FvH4_7g00350, FvH4_5g06380, FvH4_3g23010, FvH4_1g25940, FvH4_2g22413, FvH4_4g21510, FvH4_2g36661, FvH4_2g23200

Small ribosomal subunit proteome (20):
FvH4_1g01540, FvH4_1g07750, FvH4_2g26171, FvH4_2g26180, FvH4_3g30490, FvH4_3g38720, FvH4_5g00530, FvH4_5g07520, FvH4_5g23230, FvH4_5g23990, FvH4_5g34540, FvH4_6g28960, FvH4_6g32580, FvH4_6g53290, FvH4_7g02510, FvH4_7g06080, FvH4_7g08140, FvH4_7g21740, FvH4_7g34290, FvH4_c1g00301

Proteins (3):
FvH4_3g02370 FvH4_5g29994 FvH4_6g24210

MapMan bin: Protein biosynthesis > organelle machinery > mitochondrial ribosome
Identifier: 17.7.1
Parent bin: Protein biosynthesis > organelle machinery
Child terms with annotated genes: Protein biosynthesis > organelle machinery > mitochondrial ribosome > large ribosomal subunit proteome (39); Protein biosynthesis > organelle machinery > mitochondrial ribosome > small ribosomal subunit proteome (20); Protein biosynthesis > organelle machinery > mitochondrial ribosome > mitochondrial ribosome-associated proteins (3)
